RNA biosynthesis > organelle machinery > RNA polymerase activities > plastid-encoded RNA polymerase (PEP) complex > core components > core component RpoB
Triticum turgidum, MapMan bin assignment (PLAZA 5.0)

Identifier: 15.6.1.2.1.2
Parent bin: RNA biosynthesis > organelle machinery > RNA polymerase activities > plastid-encoded RNA polymerase (PEP) complex > core components

Genes assigned to this bin (1):
- TRITD3Bv1G040930
